# Chromatin organisation > post-translational histone modification > histone lysine methylation > AOD group histone demethylase activities > lysine-specific demethylase (LDL3)

Organism: Triticum dicoccoides
Source: MapMan bin assignment (PLAZA 5.0)

Genes assigned to this bin (2):
- TRIDC6BG070530
- TRIDC6AG059540

Identifier: 12.3.3.7.2
Parent bin: Chromatin organisation > post-translational histone modification > histone lysine methylation > AOD group histone demethylase activities
